Lysine biosynthesis - Nitrosococcus watsonii
KEGG pathway nwa00300
Organism: Nitrosococcus watsonii (Prokaryotes > Bacteria > other Gammaproteobacteria > Nitrosococcus)
Projected from a reference pathway through KEGG orthologs, so not all of it need apply to this organism.
Class: Metabolism > Amino acid metabolism

[Lysine biosynthesis, succinyl-DAP pathway, aspartate => lysine (module M00016, complete in this genome)]
1. L-Aspartate => 4-Phospho-L-aspartate. ATP + L-Aspartate <=> ADP + 4-Phospho-L-aspartate (R00480, EC 2.7.2.4). Catalysed by aspartate kinase: Nwat_0795, Nwat_2002.
2. 4-Phospho-L-aspartate => L-Aspartate 4-semialdehyde. L-Aspartate 4-semialdehyde + Orthophosphate + NADP+ <=> 4-Phospho-L-aspartate + NADPH + H+ (R02291, EC 1.2.1.11). Catalysed by aspartate-semialdehyde dehydrogenase: Nwat_2017.
3. L-Aspartate 4-semialdehyde => (2S,4S)-4-Hydroxy-2,3,4,5-tetrahydrodipicolinate. L-Aspartate 4-semialdehyde + Pyruvate <=> (2S,4S)-4-Hydroxy-2,3,4,5-tetrahydrodipicolinate + H2O (R10147, EC 4.3.3.7). Catalysed by 4-hydroxy-tetrahydrodipicolinate synthase: Nwat_0610.
4. (2S,4S)-4-Hydroxy-2,3,4,5-tetrahydrodipicolinate => 2,3,4,5-Tetrahydrodipicolinate. 2,3,4,5-Tetrahydrodipicolinate + NAD+ + H2O <=> (2S,4S)-4-Hydroxy-2,3,4,5-tetrahydrodipicolinate + NADH + H+ (R04198, EC 1.17.1.8). Catalysed by 4-hydroxy-tetrahydrodipicolinate reductase: Nwat_0279. Alternatively: 2,3,4,5-Tetrahydrodipicolinate + NADP+ + H2O <=> (2S,4S)-4-Hydroxy-2,3,4,5-tetrahydrodipicolinate + NADPH + H+ (R04199, EC 1.17.1.8). Catalysed by 4-hydroxy-tetrahydrodipicolinate reductase: Nwat_0279.
5. 2,3,4,5-Tetrahydrodipicolinate => N-Succinyl-2-L-amino-6-oxoheptanedioate. Succinyl-CoA + 2,3,4,5-Tetrahydrodipicolinate + H2O <=> CoA + N-Succinyl-2-L-amino-6-oxoheptanedioate (R04365, EC 2.3.1.117). Catalysed by 2,3,4,5-tetrahydropyridine-2,6-dicarboxylate N-succinyltransferase: Nwat_0963.
6. N-Succinyl-2-L-amino-6-oxoheptanedioate <=> N-Succinyl-LL-2,6-diaminoheptanedioate. N-Succinyl-LL-2,6-diaminoheptanedioate + 2-Oxoglutarate <=> N-Succinyl-2-L-amino-6-oxoheptanedioate + L-Glutamate (R04475, EC 2.6.1.17). Catalysed by acetylornithine/N-succinyldiaminopimelate aminotransferase: Nwat_0708; N-succinyldiaminopimelate aminotransferase: Nwat_0964.
7. N-Succinyl-LL-2,6-diaminoheptanedioate => LL-2,6-Diaminoheptanedioate. N-Succinyl-LL-2,6-diaminoheptanedioate + H2O <=> Succinate + LL-2,6-Diaminoheptanedioate (R02734, EC 3.5.1.18). Catalysed by succinyl-diaminopimelate desuccinylase: Nwat_0962.
8. LL-2,6-Diaminoheptanedioate <=> meso-2,6-Diaminoheptanedioate (R02735, EC 5.1.1.7). Catalysed by diaminopimelate epimerase: Nwat_0410.
9. meso-2,6-Diaminoheptanedioate => L-Lysine. meso-2,6-Diaminoheptanedioate <=> L-Lysine + CO2 (R00451, EC 4.1.1.20). Catalysed by diaminopimelate decarboxylase: Nwat_0408, Nwat_1754.

[Further reactions]
  meso-2,6-Diaminoheptanedioate => UDP-N-acetylmuramoyl-L-alanyl-gamma-D-glutamyl-meso-2,6-diaminopimelate. ATP + UDP-N-acetylmuramoyl-L-alanyl-D-glutamate + meso-2,6-Diaminoheptanedioate <=> ADP + Orthophosphate + UDP-N-acetylmuramoyl-L-alanyl-gamma-D-glutamyl-meso-2,6-diaminopimelate (R02788, EC 6.3.2.13). Catalysed by UDP-N-acetylmuramoyl-L-alanyl-D-glutamate--2,6-diaminopimelate ligase: Nwat_0222.
  UDP-N-acetylmuramoyl-L-alanyl-gamma-D-glutamyl-meso-2,6-diaminopimelate => UDP-N-acetylmuramoyl-L-alanyl-D-glutamyl-6-carboxy-L-lysyl-D-alanyl-D-alanine. ATP + UDP-N-acetylmuramoyl-L-alanyl-gamma-D-glutamyl-meso-2,6-diaminopimelate + D-Alanyl-D-alanine <=> ADP + Orthophosphate + UDP-N-acetylmuramoyl-L-alanyl-D-glutamyl-6-carboxy-L-lysyl-D-alanyl-D-alanine (R04617, EC 6.3.2.10). Catalysed by UDP-N-acetylmuramoyl-tripeptide--D-alanyl-D-alanine ligase: Nwat_0223.
  L-Homoserine <=> L-Aspartate 4-semialdehyde. L-Homoserine + NAD+ <=> L-Aspartate 4-semialdehyde + NADH + H+ (R01773, EC 1.1.1.3). Catalysed by homoserine dehydrogenase: Nwat_0680.
  L-Homoserine <=> L-Aspartate 4-semialdehyde. L-Homoserine + NADP+ <=> L-Aspartate 4-semialdehyde + NADPH + H+ (R01775, EC 1.1.1.3). Catalysed by homoserine dehydrogenase: Nwat_0680.

[Modules complete in this genome]
  Lysine biosynthesis, succinyl-DAP pathway, aspartate => lysine (M00016)
